Lipopolysaccharide biosynthesis in Thiopseudomonas denitrificans

Class: Bacterial outer membrane biogenesis. Proteins placed by automatic annotation (unreviewed entries).

Member: 3-deoxy-8-phosphooctulonate synthase (EC 2.5.1.55). Genes: kdsA (DFQ45_104152, A0A4V3D535)
  D-arabinose 5-phosphate + phosphoenolpyruvate + H2O = 3-deoxy-alpha-D-manno-2-octulosonate-8-phosphate + phosphate [RHEA:14053]
Member: Kdo2-lipid IVA acyltransferase (EC 2.3.1.241). Genes: lpxL (DFQ45_110111, A0A4R6TUQ5)
  an alpha-Kdo-(2->4)-alpha-Kdo-(2->6)-lipid IVA + a fatty acyl-[ACP] = an alpha-Kdo-(2->4)-alpha-Kdo-(2->6)-(acyl)-lipid IVA + holo-[ACP] [RHEA:69396]
